Pathway: RNA degradation - Saccharomonospora xinjiangensis
KEGG pathway sacc03018
Organism: Saccharomonospora xinjiangensis (Prokaryotes > Bacteria > Actinomycetota > Saccharomonospora)
Derived from the reference map by orthology, which does not show that the pathway is active here.
Class: Genetic Information Processing > Folding, sorting and degradation

The correct processing, quality control and turnover of cellular RNA molecules are critical to many aspects in the expression of genetic information. In eukaryotes, two major pathways of mRNA decay exist and both pathways are initiated by poly(A) shortening of the mRNA. In the 5' to 3' pathway, this is followed by decapping which then permits the 5' to 3' exonucleolytic degradation of transcripts. In the 3' to 5' pathway, the exosome, a large multisubunit complex, plays a key role. The exosome exists in archaeal cells, too. In bacteria, endoribonuclease E, a key enzyme involved in RNA decay and processing, organizes a protein complex called degradosome. RNase E or R interacts with the phosphate-dependent exoribonuclease polynucleotide phosphorylase, DEAD-box helicases, and additional factors in the RNA-degrading complex.

Genes
  rng (EYD13_06820): Ribonuclease G [K08300; EC 3.1.26.12]
  eno (EYD13_17965): Enolase [K01689; EC 4.2.1.11]
  pnp (EYD13_08360): Polyribonucleotide nucleotidyltransferase [K00962; EC 2.7.7.8]
  deaD (EYD13_15775): ATP-dependent RNA helicase DeaD [K05592; EC 5.6.2.7]
  recQ1 (EYD13_16620): ATP-dependent DNA helicase RecQ [K03654; EC 5.6.2.4]
  recQ2 (EYD13_18465): ATP-dependent DNA helicase RecQ [K03654; EC 5.6.2.4]
  EYD13_16530: hypothetical protein [K03628]
  EYD13_14055: Putative ribonuclease J [K12574; EC 3.1.-.-]
  dnaK3 (EYD13_20410): Chaperone protein DnaK [K04043]
  dnaK4 (EYD13_21395): Chaperone protein DnaK [K04043]
  groL1 (EYD13_02605): 60 kDa chaperonin 1 [K04077; EC 5.6.1.7]
  groL2 (EYD13_19090): 60 kDa chaperonin 1 [K04077; EC 5.6.1.7]
  ppk (EYD13_04955): Polyphosphate kinase [K00937; EC 2.7.4.1]
  cca (EYD13_21925): CCA-adding enzyme [K00974; EC 2.7.7.72, 3.1.3.-, 3.1.4.-]
